Organism: Salvia bowleyana
Source: MapMan bin assignment (PLAZA 5.0)

NAD-dependent (3):
SalBow1G8210, SalBow5G2246, SalBow8G3161

NADP-dependent (1):
SalBow1G4943

MapMan bin: Cellular respiration > glycolysis > cytosolic glycolysis > glyceraldehyde 3-phosphate dehydrogenase activities
Identifier: 2.1.1.4
Parent bin: Cellular respiration > glycolysis > cytosolic glycolysis
Child terms with annotated genes: Cellular respiration > glycolysis > cytosolic glycolysis > glyceraldehyde 3-phosphate dehydrogenase activities > NAD-dependent glyceraldehyde 3-phosphate dehydrogenase (3); Cellular respiration > glycolysis > cytosolic glycolysis > glyceraldehyde 3-phosphate dehydrogenase activities > NADP-dependent glyceraldehyde 3-phosphate dehydrogenase (1)
